Organism: Novosphingobium pentaromativorans US6-1. Proteins placed by automatic annotation (unreviewed entries).

Sub-pathway: isopentenyl diphosphate from 1-deoxy-D-xylulose 5-phosphate
Step 1 of 6: 1-deoxy-D-xylulose-5-phosphate reductoisomerase (EC 1.1.1.267). Genes: dxr (NSU_2895, G6EEX4)
  2-C-methyl-D-erythritol 4-phosphate + NADP(+) = 1-deoxy-D-xylulose 5-phosphate + NADPH + H(+) [RHEA:13717]
Step 3 of 6: 4-(cytidine 5'-diphospho)-2-C-methyl-D-erythritol kinase (EC 2.7.1.148). Genes: ispE (NSU_3914, G6EHU3)
  4-CDP-2-C-methyl-D-erythritol + ATP = 4-CDP-2-C-methyl-D-erythritol 2-phosphate + ADP + H(+) [RHEA:18437]
Step 4 of 6: 2-C-methyl-D-erythritol 2,4-cyclodiphosphate synthase (EC 4.6.1.12); 2-C-methyl-D-erythritol 4-phosphate cytidylyltransferase (EC 2.7.7.60). Genes: ispDF (NSU_4314, G6EIZ3)
  4-CDP-2-C-methyl-D-erythritol 2-phosphate = 2-C-methyl-D-erythritol 2,4-cyclic diphosphate + CMP [RHEA:23864]
  2-C-methyl-D-erythritol 4-phosphate + CTP + H(+) = 4-CDP-2-C-methyl-D-erythritol + diphosphate [RHEA:13429]
Step 5 of 6: (E)-4-hydroxy-3-methylbut-2-enyl-diphosphate synthase (flavodoxin) (EC 1.17.7.3). Genes: ispG (NSU_1564, G6EB43)
  (2E)-4-hydroxy-3-methylbut-2-enyl diphosphate + oxidized [flavodoxin] + H2O + 2 H(+) = 2-C-methyl-D-erythritol 2,4-cyclic diphosphate + reduced [flavodoxin] [RHEA:43604]
Step 6 of 6: 4-hydroxy-3-methylbut-2-enyl diphosphate reductase (EC 1.17.7.4). Genes: ispH (NSU_0641, G6E8H0)
  isopentenyl diphosphate + 2 oxidized [2Fe-2S]-[ferredoxin] + H2O = (2E)-4-hydroxy-3-methylbut-2-enyl diphosphate + 2 reduced [2Fe-2S]-[ferredoxin] + 2 H(+) [RHEA:24488]
  dimethylallyl diphosphate + 2 oxidized [2Fe-2S]-[ferredoxin] + H2O = (2E)-4-hydroxy-3-methylbut-2-enyl diphosphate + 2 reduced [2Fe-2S]-[ferredoxin] + 2 H(+) [RHEA:24825]

Pathway: isopentenyl diphosphate biosynthesis via DXP pathway (isoprenoid biosynthesis) in Novosphingobium pentaromativorans US6-1.
